Pathway: Amino sugar and nucleotide sugar metabolism - Legionella hackeliae
KEGG pathway lha00520
Organism: Legionella hackeliae (Prokaryotes > Bacteria > other Gammaproteobacteria > Legionella)
Derived from the reference map by orthology, which does not show that the pathway is active here.
Class: Metabolism > Glycan biosynthesis and metabolism

UDP-MurNAc biosynthesis, Fru-6P => UDP-MurNAc (module M00995, complete in this genome)
Step 1: D-Fructose 6-phosphate => D-Glucosamine 6-phosphate. L-Glutamine + D-Fructose 6-phosphate <=> L-Glutamate + D-Glucosamine 6-phosphate (R00768, EC 2.6.1.16). Catalysed by glutamine---fructose-6-phosphate transaminase (isomerizing): glmS (LHA_3085).
Step 2: D-Glucosamine 6-phosphate <=> alpha-D-Glucosamine 1-phosphate. alpha-D-Glucosamine 1-phosphate <=> D-Glucosamine 6-phosphate (R02060, EC 5.4.2.10). Catalysed by phosphoglucosamine mutase: glmM (LHA_2999).
Step 3: alpha-D-Glucosamine 1-phosphate => N-Acetyl-alpha-D-glucosamine 1-phosphate. Acetyl-CoA + alpha-D-Glucosamine 1-phosphate <=> CoA + N-Acetyl-alpha-D-glucosamine 1-phosphate (R05332, EC 2.3.1.157). Catalysed by bifunctional UDP-N-acetylglucosamine pyrophosphorylase / glucosamine-1-phosphate N-acetyltransferase: glmU (LHA_0184).
Step 4: N-Acetyl-alpha-D-glucosamine 1-phosphate => UDP-N-acetyl-alpha-D-glucosamine. UTP + N-Acetyl-alpha-D-glucosamine 1-phosphate <=> Diphosphate + UDP-N-acetyl-alpha-D-glucosamine (R00416, EC 2.7.7.23). Catalysed by bifunctional UDP-N-acetylglucosamine pyrophosphorylase / glucosamine-1-phosphate N-acetyltransferase: glmU.
Step 5: UDP-N-acetyl-alpha-D-glucosamine => UDP-N-acetyl-3-(1-carboxyvinyl)-D-glucosamine. Phosphoenolpyruvate + UDP-N-acetyl-alpha-D-glucosamine <=> UDP-N-acetyl-3-(1-carboxyvinyl)-D-glucosamine + Orthophosphate (R00660, EC 2.5.1.7). Catalysed by UDP-N-acetylglucosamine 1-carboxyvinyltransferase: murA (LHA_2095).
Step 6: UDP-N-acetyl-3-(1-carboxyvinyl)-D-glucosamine => UDP-N-acetylmuramate. UDP-N-acetylmuramate + NAD+ <=> UDP-N-acetyl-3-(1-carboxyvinyl)-D-glucosamine + NADH + H+ (R03191, EC 1.3.1.98). Catalysed by UDP-N-acetylmuramate dehydrogenase: murB (LHA_2903). Alternatively: UDP-N-acetylmuramate + NADP+ <=> UDP-N-acetyl-3-(1-carboxyvinyl)-D-glucosamine + NADPH + H+ (R03192, EC 1.3.1.98). Catalysed by UDP-N-acetylmuramate dehydrogenase: murB.

UDP-Glc biosynthesis, Glc => UDP-Glc (module M00549, complete in this genome)
Step 1: alpha-D-Glucose => alpha-D-Glucose 6-phosphate. ATP + alpha-D-Glucose <=> ADP + alpha-D-Glucose 6-phosphate (R01786, EC 2.7.1.2). Catalysed by glucokinase: glk (LHA_1517).
Step 2: alpha-D-Glucose 6-phosphate <=> D-Glucose 1-phosphate. D-Glucose 1-phosphate <=> alpha-D-Glucose 6-phosphate (R00959, EC 5.4.2.2). Catalysed by phosphomannomutase / phosphoglucomutase: algC (LHA_1994), algC (LHA_0493).
Step 3: D-Glucose 1-phosphate <=> UDP-glucose. UTP + D-Glucose 1-phosphate <=> Diphosphate + UDP-glucose (R00289, EC 2.7.7.9). Catalysed by UTP--glucose-1-phosphate uridylyltransferase: gtaB (LHA_2181).

GDP-Man biosynthesis, Fru-6P => GDP-Man (module M01000, complete in this genome)
Step 1: D-Fructose 6-phosphate <=> D-Mannose 6-phosphate. D-Mannose 6-phosphate <=> D-Fructose 6-phosphate (R00772, EC 5.3.1.8). Catalysed by mannose-1-phosphate guanylyltransferase / mannose-6-phosphate isomerase: xanB (LHA_1158).
Step 2: D-Mannose 6-phosphate <=> D-Mannose 1-phosphate (R01818, EC 5.4.2.8). Catalysed by phosphomannomutase / phosphoglucomutase: algC.
Step 3: D-Mannose 1-phosphate <=> GDP-mannose. GTP + D-Mannose 1-phosphate <=> Diphosphate + GDP-mannose (R00885, EC 2.7.7.13). Catalysed by mannose-1-phosphate guanylyltransferase / mannose-6-phosphate isomerase: xanB.

UDP-GlcA/GalA biosynthesis, UDP-Glc => UDP-GlcA => UDP-GalA (module M00999, complete in this genome)
Step 1: UDP-glucose => UDP-glucuronate. UDP-glucose + H2O + 2 NAD+ <=> UDP-glucuronate + 2 NADH + 2 H+ (R00286, EC 1.1.1.22). Catalysed by UDPglucose 6-dehydrogenase: udg (LHA_2182).
Step 2: UDP-glucuronate <=> UDP-D-galacturonate (R01385, EC 5.1.3.6). Catalysed by UDP-glucuronate 4-epimerase: LHA_2065.

UDP-MurNAc biosynthesis, anhMurNAc => UDP-MurNAc (module M00996, partly present)
Step 1: 1,6-Anhydro-N-acetyl-beta-muramate => N-Acetylmuramic acid 6-phosphate. ATP + 1,6-Anhydro-N-acetyl-beta-muramate + H2O <=> ADP + N-Acetylmuramic acid 6-phosphate (R12755, EC 2.7.1.170). Catalysed by anhydro-N-acetylmuramic acid kinase: anmK (LHA_1771).
Step 2: N-Acetylmuramic acid 6-phosphate => N-Acetylmuramate. Reaction R11785. No gene is listed for this step.
Step 3: N-Acetylmuramate => N-Acetylmuramic acid alpha-1-phosphate. N-Acetylmuramate + ATP <=> N-Acetylmuramic acid alpha-1-phosphate + ADP (R11024, EC 2.7.1.221). Catalysed by N-acetylmuramate 1-kinase: LHA_0313.
Step 4: N-Acetylmuramic acid alpha-1-phosphate => UDP-N-acetylmuramate. N-Acetylmuramic acid alpha-1-phosphate + UTP <=> UDP-N-acetylmuramate + Diphosphate (R11025, EC 2.7.7.99). Catalysed by N-acetyl-alpha-D-muramate 1-phosphate uridylyltransferase: LHA_0312.

Further reactions
* UDP-N-acetyl-alpha-D-glucosamine <=> UDP-N-acetyl-D-galactosamine (R00418, EC 5.1.3.7). Catalysed by UDP-N-acetylglucosamine/UDP-N-acetyl-alpha-D-glucosaminouronate 4-epimerase: vipB (LHA_1181).
* UDP-N-acetyl-alpha-D-glucosamine <=> UDP-N-acetyl-D-mannosamine (R00420, EC 5.1.3.14). Catalysed by UDP-N-acetylglucosamine 2-epimerase (non-hydrolysing): LHA_1186, LHA_1949.
* Chitin => N-Acetyl-D-glucosamine. Chitin + H2O <=> N-Acetyl-D-glucosamine + Chitin (R01206, EC 3.2.1.14). Catalysed by chitinase: LHA_2721, LHA_2868.
* N-Acetyl-D-glucosamine => N-Acetyl-alpha-D-glucosamine 1-phosphate. N-Acetyl-D-glucosamine + ATP <=> N-Acetyl-alpha-D-glucosamine 1-phosphate + ADP (R08968, EC 2.7.1.162, 2.7.1.-). Catalysed by N-acetylmuramate 1-kinase: LHA_0313.
* Chitin => Chitobiose. Chitin + H2O <=> Chitobiose + Chitin (R02334, EC 3.2.1.14). Catalysed by chitinase: LHA_2721, LHA_2868.
* Chitobiose => N-Acetyl-D-glucosamine. Chitobiose + H2O <=> 2 N-Acetyl-D-glucosamine (R00022, EC 3.2.1.52). Catalysed by beta-N-acetylhexosaminidase: LHA_2069, LHA_0025.
* alpha-D-Glucose 6-phosphate <=> beta-D-Fructose 6-phosphate (R02740, EC 5.3.1.9). Catalysed by glucose-6-phosphate isomerase: pgi (LHA_1206).
* alpha-D-Glucose 6-phosphate <=> D-Fructose 6-phosphate (R13199, EC 5.3.1.9). Catalysed by glucose-6-phosphate isomerase: pgi.

Other genes on the map
* degT (LHA_1875): Pleiotropic regulatory protein [K13017; EC 2.6.1.98]
* capD (LHA_1185): UDP-glucose 4-epimerase [K15894; EC 4.2.1.115]
* ubiB (LHA_3202): CDP-6-deoxy-3,4-glucoseen reductase [K00523; EC 1.17.1.1]

Modules complete in this genome
* UDP-Glc biosynthesis, Glc => UDP-Glc (M00549)
* UDP-GlcNAc biosynthesis, prokaryotes, Fru-6P => UDP-GlcNAc (M00909)
* UDP-MurNAc biosynthesis, Fru-6P => UDP-MurNAc (M00995)
* UDP-GlcA/GalA biosynthesis, UDP-Glc => UDP-GlcA => UDP-GalA (M00999)
* GDP-Man biosynthesis, Fru-6P => GDP-Man (M01000)
